A KEGG organism pathway
Organism: Halobacillus amylolyticus (Prokaryotes > Bacteria > Bacilli > Halobacillus)
Derived from the reference map by orthology, which does not show that the pathway is active here.

Genes:
  MUO15_00095: endonuclease MutS2 [K07456]
  mutL (MUO15_03750): DNA mismatch repair endonuclease MutL [K03572]
  MUO15_07320: AAA family ATPase [K03657; EC 5.6.2.4]
  pcrA (MUO15_10700): DNA helicase PcrA [K03657; EC 5.6.2.4]
  MUO15_15930: AAA family ATPase [K03657; EC 5.6.2.4]
  xseA (MUO15_02135): exodeoxyribonuclease VII large subunit [K03601; EC 3.1.11.6]
  MUO15_02140: exodeoxyribonuclease VII small subunit [K03602; EC 3.1.11.6]
  recJ (MUO15_01325): single-stranded-DNA-specific exonuclease RecJ [K07462; EC 3.1.-.-]
  ssb (MUO15_14220): single-stranded DNA-binding protein [K03111]
  dnaE (MUO15_20715): DNA polymerase III subunit alpha [K02337; EC 2.7.7.7]
  MUO15_04015: PolC-type DNA polymerase III [K03763; EC 2.7.7.7]
  dnaN (MUO15_14065): DNA polymerase III subunit beta [K02338; EC 2.7.7.7]
  dnaX (MUO15_13855): DNA polymerase III subunit gamma/tau [K02343; EC 2.7.7.7]
  holB (MUO15_13790): DNA polymerase III subunit delta' [K02341; EC 2.7.7.7]
  MUO15_00890: 3'-5' exoribonuclease [K02342; EC 2.7.7.7]
  MUO15_12760: 3'-5' exonuclease [K02342; EC 2.7.7.7]
  ligA (MUO15_10695): NAD-dependent DNA ligase LigA [K01972; EC 6.5.1.2]

Name of this pathway: Mismatch repair - Halobacillus amylolyticus
KEGG pathway hamy03430
Class: Genetic Information Processing > Replication and repair
